Thiamine biosynthesis in Pseudalkalibacillus hwajinpoensis KcN21-2

Genome GCF_020524205.2 (Bacilli); 7 of 11 orthologous groups present.

- ThiD, Hydroxymethylpyrimidine/phosphomethylpyrimidine kinase (COG0351; EC 2.7.1.49;EC 2.7.4.7): LC071_RS03860 (WP_306109387.1, 270 aa)
- ThiS, Sulfur carrier protein ThiS (COG2104): LC071_RS03875 (WP_226614236.1, 65 aa)
- ThiE, Thiamine monophosphate synthase (COG0352; EC 2.5.1.3): LC071_RS03880 (WP_306109388.1, 211 aa)
- ThiI, Adenylyl- and sulfurtransferase ThiI (COG0301; EC 2.8.1.4): LC071_RS05790 (WP_306109601.1, 400 aa)
- ThiG, Thiazole synthase ThiGH, ThiG subunit (COG2022; EC 2.8.1.10): LC071_RS03870 (WP_226614231.1, 254 aa)
- ThiL, Thiamine monophosphate kinase (COG0611; EC 2.7.4.16): LC071_RS13285 (WP_226616878.1, 328 aa)
- ThiN, Thiamine pyrophosphokinase (COG1564; EC 2.7.6.2): LC071_RS21790 (WP_226612809.1, 218 aa)
Not found in this genome: ThiC (COG0422), ThiH (COG1060), ThiM (COG2145), ThiR (COG1992)
